One subsystem of EMBL GEMs Eubacterium aggregans SR12, a genome-scale metabolic model of Eubacterium aggregans SR12: 6 reactions and 5 genes.
The model file names no subsystems; reactions are grouped by the subsystem or pathway that their identifiers have in BiGG, VMH, KEGG or MetaCyc, so a group may be only a fragment of its pathway.

- Dihydroxyacetone phosphate -> Methylglyoxal + Phosphate in the cytosol. Methylglyoxal synthase (EC 4.2.3.3), spontaneous (no gene).
- H+ + Methylglyoxal + Nicotinamide adenine dinucleotide phosphate - reduced -> Acetol + Nicotinamide adenine dinucleotide phosphate in the cytosol. Aldose reductase (methylglyoxal) (EC 1.1.1.-), encoded by WP_090306932.1.
- H+ + Methylglyoxal + Nicotinamide adenine dinucleotide - reduced -> D-Lactaldehyde + Nicotinamide adenine dinucleotide in the cytosol. D-Lactaldehyde:NAD+ 1-oxidoreductase (EC 1.1.1.79), encoded by WP_090309633.1.
- H+ + D-Lactaldehyde + Nicotinamide adenine dinucleotide - reduced <-> (R)-Propane-1,2-diol + Nicotinamide adenine dinucleotide in the cytosol. Lacaldehyde reductase (R-propane-1,2-diol forming) (EC 1.1.1.77), encoded by WP_090305401.1.
- Reduced glutathione + Methylglyoxal -> (R)-S-Lactoylglutathione in the cytosol. Lactoylglutathione lyase (EC 4.4.1.5), encoded by WP_090307828.1.
- H2O + (R)-S-Lactoylglutathione -> Reduced glutathione + H+ + D-Lactate in the cytosol. Hydroxyacylglutathione hydrolase (EC 3.1.2.6), encoded by WP_090306208.1.

Subsystem: Methylglyoxal Metabolism